Cationic antimicrobial peptide (CAMP) resistance - Clavibacter capsici
KEGG pathway ccap01503
Organism: Clavibacter capsici (Prokaryotes > Bacteria > Actinomycetota > Clavibacter)
The steps and any description are KEGG's general ones. This genome's genes are matched to them by orthology.
Class: Human Diseases > Drug resistance: antimicrobial

Cationic antimicrobial peptides (CAMPs) play an important role in host defense against microbial infection and are key components of the innate immune response. These are found among all classes of life ranging from prokaryotes to humans. In addition to the natural peptides, thousands of synthetic variants have been produced. CAMPs weaken the integrity of the bacterial inner and outer membranes and subsequently kill bacterial cells. On the other hand, bacteria have developed a number of mechanisms against CAMPs. These resistance mechanisms include decreased affinity to CAMPs by substitution of anionic cell surface constituents with cationic molecules; biosynthesis and crosslinking of cell envelope components; external trapping mechanisms that bind or neutralize the CAMPs by direct secretion of proteins, or the release of CAMPs binding molecules from the host cell surface; membrane efflux pumps; and production of peptidases.

Genes:
- AES38_00060: peptidylprolyl isomerase [K03767; EC 5.2.1.8]
- AES38_00130: hypothetical protein [K14205; EC 2.3.2.3]
